A KEGG organism pathway
Organism: Otolemur garnettii (small-eared galago) (Eukaryotes > Animals > Mammals > Primates)
Projected from a reference pathway through KEGG orthologs, so not all of it need apply to this organism.

Reactions:
* Sulfate <=> Adenylyl sulfate. ATP + Sulfate <=> Diphosphate + Adenylyl sulfate (R00529, EC 2.7.7.4). Catalysed by 3'-phosphoadenosine 5'-phosphosulfate synthase: PAPSS1 (100957150), PAPSS2 (100958656).
* Adenylyl sulfate => 3'-Phosphoadenylyl sulfate. ATP + Adenylyl sulfate <=> ADP + 3'-Phosphoadenylyl sulfate (R00509, EC 2.7.1.25). Catalysed by 3'-phosphoadenosine 5'-phosphosulfate synthase: PAPSS1, PAPSS2.
* 3'-Phosphoadenylyl sulfate => Adenylyl sulfate. 3'-Phosphoadenylyl sulfate + H2O <=> Adenylyl sulfate + Orthophosphate (R00508, EC 3.1.3.7). Catalysed by 3'(2'), 5'-bisphosphate nucleotidase: BPNT1 (100962677); Golgi-resident PAP phosphatase: BPNT2 (100949679).
* Sulfite => Sulfate. Sulfite + Oxygen + H2O <=> Sulfate + Hydrogen peroxide (R00533, EC 1.8.3.1). Catalysed by sulfite oxidase: SUOX (100965400).
* Hydrogen sulfide => S-Sulfanylglutathione. Hydrogen sulfide + Glutathione + Quinone <=> S-Sulfanylglutathione + Hydroquinone (R11929, EC 1.8.5.8). Catalysed by eukaryotic sulfide quinone oxidoreductase: SQOR (100946734).
* S-Sulfanylglutathione => Sulfite. S-Sulfanylglutathione + Oxygen + H2O <=> Glutathione + Sulfite (R08678, EC 1.13.11.18). Catalysed by sulfur dioxygenase: ETHE1 (100950974).
* Methanethiol => Hydrogen sulfide. Methanethiol + Oxygen + H2O <=> Hydrogen sulfide + Formaldehyde + Hydrogen peroxide (R01851, EC 1.8.3.4). Catalysed by methanethiol oxidase: SELENBP1 (100942971).
* Thiosulfate => Sulfite. Thiosulfate + Cyanide ion <=> Sulfite + Thiocyanate (R01931, EC 2.8.1.1). Catalysed by thiosulfate/3-mercaptopyruvate sulfurtransferase: TST (100959177), MPST (100959494).

The pathway described above: Sulfur metabolism - Otolemur garnettii (small-eared galago)
KEGG pathway oga00920
Class: Metabolism > Energy metabolism

Sulfur is an essential element for life and the metabolism of organic sulfur compounds plays an important role in the global sulfur cycle. Sulfur occurs in various oxidation states ranging from +6 in sulfate to -2 in sulfide (H2S). Sulfate reduction can occur in both an energy consuming assimilatory pathway and an energy producing dissimilatory pathway. The assimilatory pathway, which is found in a wide range of organisms, produces reduced sulfur compounds for the biosynthesis of S-containing amino acids and does not lead to direct excretion of sulfide. In the dissimilatory pathway, which is restricted to obligatory anaerobic bacterial and archaeal lineages, sulfate (or sulfur) is the terminal electron acceptor of the respiratory chain producing large quantities of inorganic sulfide. Both pathways start from the activation of sulfate by reaction with ATP to form adenylyl sulfate (APS). In the assimilatory pathway APS is converted to 3'-phosphoadenylyl sulfate (PAPS) and then reduced to sulfite, and sulfite is further reduced to sulfide by the assimilatory sulfite reductase. In the dissimilatory pathway APS is directly reduced to sulfite, and sulfite is further reduced to sulfide by the dissimilatory sulfite reductase. The capacity for oxidation of sulfur is quite widespread among bacteria and archaea, comprising phototrophs and chemolithoautotrophs. The SOX (sulfur-oxidation) system is a well-known sulfur oxidation pathway and is found in both photosynthetic and non-photosynthetic sulfur-oxidizing bacteria. Green sulfur bacteria and purple sulfur bacteria carry out anoxygenic photosynthesis with reduced sulfur compounds such as sulfide and elemental sulfur, as well as thiosulfate (in some species with the SOX system), as the electron donor for photoautotrophic growth. In some chemolithoautotrophic sulfur oxidizers (such as Thiobacillus denitrificans), it has been suggested that dissimilatory sulfur reduction enzymes operate in the reverse direction, forming a sulfur oxidation pathway from sulfite to APS and then to sulfate.
